Carbohydrates and related molecules in Arthrobacter alpinus R3 8
Subsystem of EMBL GEMs Arthrobacter alpinus R3 8, a genome-scale metabolic model of Arthrobacter alpinus R3 8. It holds 8 reactions and 4 genes.
The model file names no subsystems; reactions are grouped by the subsystem or pathway that their identifiers have in BiGG, VMH, KEGG or MetaCyc, so a group may be only a fragment of its pathway.

reaction | equation | compartment | EC | gene rule | PMID
ALDD3: Aldehyde dehydrogenase  propanal  NAD | H2O + NAD+ + Propanal → 2 H+ + NADH + Propionate (n-C3:0) | cytosol | - | WP_062005013.1 | -
ARABRr: Arabinose reductase | L-Arabinose + H+ + NADPH ⇌ NADP+ + L Arabinitol | cytosol | 1.1.1.2, 1.1.1.21 | WP_062007440.1 | -
FORAMD | H2O + Formamide → Formate + Ammonium | cytosol | 3.5.1.49 | - | -
GLXCBL: Glyoxalate carboligase | 2 Glyoxylate + H+ → CO2 + 2 Hydroxy 3 oxopropanoate | cytosol | 4.1.1.47 | WP_062009669.1 | -
HOXPRx: 2 hydroxy 3 oxopropionate reductase  NAD | (R)-Glycerate + NAD+ ⇌ H+ + NADH + 2 Hydroxy 3 oxopropanoate | cytosol | 1.1.1, 1.1.1.60 | - | -
INSCR: Inositol catabolic reactions  lumped | ATP + 2-Inosose → ADP + Dihydroxyacetone phosphate + 2 H+ + Malonate semialdehyde | cytosol | - | - | -
MCA: Methyl cis aconitase | 2-Methylcitrate ⇌ Methylisocitrate | cytosol | - | - | -
PGMT_B: B phosphoglucomutase | Beta D glucose 6 phosphate ⇌ Beta D Glucose 1 phosphate | cytosol | 5.4.2.6 | WP_062009872.1 | -

Genes: WP_062005013.1, WP_062007440.1, WP_062009669.1, WP_062009872.1